One subsystem of EMBL GEMs Oceanospirillum maris DSM 6286, a genome-scale metabolic model of Oceanospirillum maris DSM 6286: 4 reactions and 3 genes.
The model file names no subsystems; reactions are grouped by the subsystem or pathway that their identifiers have in BiGG, VMH, KEGG or MetaCyc, so a group may be only a fragment of its pathway.

- ATP + Deamino-NAD+ + L-Glutamine + H2O -> AMP + L-Glutamate + H+ + NAD+ + Diphosphate in the cytosol. Nicotinate-mononucleotide adenylyltransferase (EC 6.3.5.1), encoded by WP_028304384.1.
- H2O + NMN -> Phosphate + N Ribosylnicotinamide C11H15N2O5 in the cytosol. Nicotinamide ribonucleotide phosphohydrolase (EC 3.1.3.5), encoded by WP_028304998.1 or WP_036590453.1.
- H+ + Nicotinate + Alpha-D-Ribose 1-phosphate -> Phosphate + Nicotinate D-ribonucleoside in the cytosol. Nucleotide phosphatase (EC 2.4.2.1), no gene assigned.
- ATP + Nicotinate D-ribonucleoside -> ADP + H+ + Nicotinate D-ribonucleotide in the cytosol. Nicotinate D-ribonucleotide synthase (ATP) (EC 2.7.1.173), encoded by WP_028304998.1 or WP_036590453.1.

Subsystem: NAD Metabolism